Organism: Citrus clementina
Source: MapMan bin assignment (PLAZA 5.0)

Xyloglucan (28):
Ciclev10001712m.g, Ciclev10003626m.g, Ciclev10031753m.g, Ciclev10033742m.g, LOC18032669, LOC18033075, LOC18034104, LOC18034174, LOC18034407, LOC18038347, LOC18039349, LOC18040208, LOC18040583, LOC18040585, LOC18040603, LOC18042413, LOC18042860, LOC18043711, LOC18044061, LOC18044440, LOC18045701, LOC18047294, LOC18048005, LOC18048450, LOC18048608,
LOC18050563, LOC18051695, LOC18053948

Xylan (33):
LOC18042624 LOC18034656 LOC18042105 LOC18045002 LOC18050334 LOC18050564 LOC18046510 LOC18037922 LOC18042663 LOC18044921 LOC18038018 LOC18046993 LOC18055329 LOC18053255 LOC18040604 LOC18044920 LOC18041671 LOC18042159 LOC18045426 LOC18037417 LOC18053900 LOC18035712 LOC18037270 LOC18039260 LOC18044022
LOC18039470 LOC18053899 LOC18031497 LOC18042619 LOC18032742 LOC18042017 LOC18043518 LOC18038019

Heteromannan (19):
- Ciclev10006476m.g
- LOC18034163 (cellulose synthase-like protein D4)
- LOC18035389 (glucomannan 4-beta-mannosyltransferase 2)
- LOC18037353 (putative glycosyltransferase 7)
- LOC18037458 (protein MANNAN SYNTHESIS-RELATED 1)
- LOC18037560 (mannan endo-1,4-beta-mannosidase 7)
- LOC18038034 (mannan synthase 1)
- LOC18038435 (mannan endo-1,4-beta-mannosidase 6)
- LOC18039555 (glucomannan 4-beta-mannosyltransferase 9)
- LOC18041528 (cellulose synthase-like protein D3)
- LOC18042440 (mannan endo-1,4-beta-mannosidase 7)
- LOC18043656 (glucomannan 4-beta-mannosyltransferase 9)
- LOC18046308 (cellulose synthase-like protein D3)
- LOC18046959 (mannan endo-1,4-beta-mannosidase 4)
- LOC18049440 (mannan endo-1,4-beta-mannosidase 5)
- LOC18049828 (protein trichome birefringence-like 25)
- LOC18049859 (protein trichome birefringence-like 23)
- LOC18050333 (cellulose synthase-like protein D5)
- LOC18052724 (mannan endo-1,4-beta-mannosidase 2)

Arabinogalactan (13):
LOC18037410, Ciclev10033870m.g, LOC18047416, LOC18047417, LOC18034682, LOC18042750, LOC18050375, LOC18039337, LOC18055421, LOC18046795, LOC18047352, LOC18039432, LOC18050750

MapMan bin: Cell wall organisation > hemicellulose
Identifier: 21.2
Parent bin: Cell wall organisation
Child terms with annotated genes: Cell wall organisation > hemicellulose > xyloglucan (28); Cell wall organisation > hemicellulose > xylan (33); Cell wall organisation > hemicellulose > heteromannan (19); Cell wall organisation > hemicellulose > arabinogalactan (13)
